One subsystem of AGORA2 Campylobacter curvus DSM 6644, a genome-scale metabolic model of Campylobacter curvus DSM 6644, version 2.01: 52 reactions and 32 genes.

1. Adenylate Kinase, EC 2.7.4.3
   AMP + ATP <-> 2 ADP  (cytosol)
   Genes: 1121268.3.1144_17.peg

2. adenylate kinase (Inorganic triphosphate), EC 2.7.4.3
   AMP + triphosphate(5-) <-> ADP + Diphosphate  (cytosol)
   Genes: CCVT_RS03105 [WP_018136787.1] or C514_RS0105630

3. Adentylate Kinase (GTP), EC 2.7.4.10, 2.7.4.4
   AMP + GTP <-> ADP + GDP  (cytosol)
   Genes: 1121268.3.1144_17.peg

4. Adenosine Kinase, EC 2.7.1.20, 2.7.1.74
   Adenosine + ATP -> ADP + AMP + H+  (cytosol)
   Genes: coaE [WP_018137304.1] or C514_RS0108625

5. Adenosine Monophosphate Deaminase, EC 3.5.4.17, 3.5.4.6
   AMP + H2O + H+ -> IMP + Ammonium  (cytosol)
   Genes: CCVT_RS09395 [WP_026175534.1]

6. Adenylosuccinate Synthase, EC 6.3.4.4
   L-aspartate + GTP + IMP -> N6-(1,2-Dicarboxyethyl)-AMP + GDP + 2 H+ + phosphate  (cytosol)
   Genes: 1121268.3.221.peg

7. IMP Dehydrogenase, EC 1.1.1.205
   H2O + IMP + NAD+ -> H+ + NADH + Xanthosine 5-phosphate  (cytosol)
   Genes: 1121268.3.1244_19.peg

8. GMP Synthase, EC 6.3.5.2
   ATP + L-glutamine + H2O + Xanthosine 5-phosphate -> AMP + L-glutamate + GMP + 2 H+ + Diphosphate  (cytosol)
   Genes: 1121268.3.1286_17.peg

9. Guanylate Kinase (GMP:ATP), EC 2.7.4.8
   ATP + GMP <-> ADP + GDP  (cytosol)
   Genes: (C514_RS0106890 or gmk [WP_018137007.1]) or (C514_RS0106890 or gmk [WP_018137007.1])

10. guanylate kinase (GMPdATP), EC 2.7.4.8
   dATP + GMP <-> dADP + GDP  (cytosol)
   Genes: C514_RS0106890 or gmk [WP_018137007.1]

11. adenylate kinase (dATP)
   AMP + dATP <-> ADP + dADP  (cytosol)
   Genes: 1121268.3.1144_17.peg

12. Nucleoside-Diphosphate Kinase (ATP:dADP), EC 2.7.4.6
   ATP + dADP <-> ADP + dATP  (cytosol)
   Genes: C514_RS0101360 or ndk [WP_009650810.1]

13. ATP:AMP Phosphotransferase Ec:2.7.4.11
   ATP + dAMP(2-) <-> ADP + dADP  (cytosol)
   Genes: (CCVT_RS03105 [WP_018136787.1] or C514_RS0105630) or WP_035160974.1

14. 3, 5-Bisphosphate Nucleotidase, EC 3.1.3.7, 3.1.3.97
   H2O + adenosine 3,5-bismonophosphate(4-) -> AMP + phosphate  (cytosol)
   Genes: C514_RS0100645

15. Cytidylate Kinase (CMP), EC 2.7.4.14, 2.7.4.25
   ATP + CMP <-> ADP + CDP  (cytosol)

16. adenylate kinase (CTP)
   AMP + CTP <-> ADP + CDP  (cytosol)
   Genes: 1121268.3.1144_17.peg

17. Nucleoside-Diphosphate Kinase (ATP:CDP), EC 2.7.4.6
   ATP + CDP <-> ADP + CTP  (cytosol)
   Genes: C514_RS0101360 or ndk [WP_009650810.1]

18. dCTP deaminase, EC 3.5.4.13
   CTP + H2O + H+ -> Ammonium + UTP  (cytosol)
   Genes: C514_RS0100760 or dcd [WP_009650856.1]

19. CTP Synthase (NH3), EC 6.3.4.2
   ATP + Ammonium + UTP -> ADP + CTP + 2 H+ + phosphate  (cytosol)
   Genes: C514_RS0107905 or (CCVT_RS05190 [WP_026175452.1] or C514_RS0103120)

20. ribonucleoside-triphosphate reductase (CTP), EC 1.17.4.2
   CTP + Reduced thioredoxin -> dCTP + H2O + Oxidized thioredoxin  (cytosol)
   Genes: C514_RS0108510

21. adenylate kinase (dCTP)
   AMP + dCTP <-> ADP + dCDP  (cytosol)
   Genes: 1121268.3.1144_17.peg

22. Nucleoside-Diphosphate Kinase (ATP:dCDP), EC 2.7.4.6
   ATP + dCDP <-> ADP + dCTP  (cytosol)
   Genes: C514_RS0101360 or ndk [WP_009650810.1]

23. dCTP deaminase, EC 3.5.4.13
   dCTP + H2O + H+ -> dUTP + Ammonium  (cytosol)
   Genes: C514_RS0100760 or dcd [WP_009650856.1]

24. adenylate kinase (dUTP)
   AMP + dUTP <-> ADP + dUDP  (cytosol)
   Genes: 1121268.3.1144_17.peg

25. Nucleoside-Diphosphate Kinase (ATP:dUDP), EC 2.7.4.6
   ATP + dUDP <-> ADP + dUTP  (cytosol)
   Genes: C514_RS0101360 or ndk [WP_009650810.1]

26. ATP:dUMP Phosphotransferase, EC 3.2.1.18
   ATP + dUMP <-> ADP + dUDP  (cytosol)
   Genes: (C514_RS0106890 or gmk [WP_018137007.1]) or tmk [WP_018136297.1]

27. Nucleoside-Diphosphate Kinase (ATP:UDP), EC 2.7.4.6
   ATP + UDP <-> ADP + UTP  (cytosol)
   Genes: 1121268.3.277_16.peg

28. ribonucleoside-triphosphate reductase (UTP), EC 1.17.4.2
   Reduced thioredoxin + UTP -> dUTP + H2O + Oxidized thioredoxin  (cytosol)
   Genes: C514_RS0108510

29. Uridine triphosphate:AMP phosphotransferase, EC 2.7.4.10
   AMP + UTP <-> ADP + UDP  (cytosol)
   Genes: 1121268.3.1144_17.peg

30. Ribonucleoside-Diphosphate Reductase (CDP), EC 1.17.4.1
   CDP + Reduced thioredoxin -> dCDP + H2O + Oxidized thioredoxin  (cytosol)
   Genes: C514_RS0107875 or C514_RS0108515

31. Deoxyguanylate Kinase (dGMP:ATP), EC 2.7.4.12, 2.7.4.13, 2.7.4.8
   ATP + dGMP <-> ADP + dGDP  (cytosol)
   Genes: (gmk [WP_018137007.1] or C514_RS0106890) or (C514_RS0106890 or gmk [WP_018137007.1])

32. adenylate kinase (dGTP)
   AMP + dGTP <-> ADP + dGDP  (cytosol)
   Genes: 1121268.3.1144_17.peg

33. Nucleoside-Diphosphate Kinase (ATP:dGDP), EC 2.7.4.6
   ATP + dGDP <-> ADP + dGTP  (cytosol)
   Genes: C514_RS0101360 or ndk [WP_009650810.1]

34. DTMP Kinase, EC 2.7.4.12, 2.7.4.13, 2.7.4.9
   ATP + dTMP -> ADP + dTDP  (cytosol)
   Genes: C514_RS0102755 or tmk [WP_018136297.1]

35. adenylate kinase (dTTP)
   AMP + dTTP <-> ADP + dTDP  (cytosol)
   Genes: 1121268.3.1144_17.peg

36. Nucleoside-Diphosphate Kinase (ATP:dTDP), EC 2.7.4.6
   ATP + dTDP <-> ADP + dTTP  (cytosol)
   Genes: C514_RS0101360 or ndk [WP_009650810.1]

37. Deoxyuridine Phosphorylase, EC 2.4.2.1, 2.4.2.2, 2.4.2.3, 2.4.2.4
   Deoxyuridine + phosphate <-> 2-Deoxy-D-ribose 1-phosphate + uracil  (cytosol)
   Genes: C514_RS0103555 or CCVT_RS00255 [WP_018137288.1]

38. Nucleoside-Diphosphate Kinase (ATP:GDP), EC 2.7.4.6
   ATP + GDP <-> ADP + GTP  (cytosol)
   Genes: C514_RS0101360 or ndk [WP_009650810.1]

39. Nucleoside-Diphosphate Kinase (ATP:DIDP), EC 2.7.4.6
   ATP + dIDP <-> ADP + dITP(4-)  (cytosol)
   Genes: ndk [WP_009650810.1]

40. Nucleoside-Diphosphate Kinase (ATP:IDP), EC 2.7.4.6
   ATP + IDP(3-) <-> ADP + ITP(3-)  (cytosol)
   Genes: C514_RS0101360 or ndk [WP_009650810.1]

41. ATP:nucleoside-phosphate phosphotransferase
   ATP + Nucleoside phosphate <-> ADP + Nucleoside diphosphate  (cytosol)
   Genes: C514_RS0106890 or gmk [WP_018137007.1]

42. guanosine-3,5-bis(diphosphate) 3-diphosphatase, EC 3.1.7.2
   H2O + Guanosine 3,5-bis(diphosphate) -> GDP + Diphosphate  (cytosol)
   Genes: C514_RS0105755

43. Purine-Nucleoside Phosphorylase (Adenosine), EC 2.4.2.1
   Adenosine + phosphate <-> Adenine + alpha-D-Ribose 1-phosphate  (cytosol)
   Genes: C514_RS0103555 or CCVT_RS00255 [WP_018137288.1]

44. Purine-Nucleoside Phosphorylase (Xanthosine), EC 2.4.2.-, 2.4.2.1
   phosphate + xanthosine <-> alpha-D-Ribose 1-phosphate + Xanthine  (cytosol)
   Genes: C514_RS0103555 or CCVT_RS00255 [WP_018137288.1]

45. Ribonucleoside-Diphosphate Reductase (ADP), EC 1.17.4.1
   ADP + Reduced thioredoxin -> dADP + H2O + Oxidized thioredoxin  (cytosol)
   Genes: C514_RS0107875 or C514_RS0108515

46. Ribonucleoside-Diphosphate Reductase (GDP), EC 1.17.4.1
   GDP + Reduced thioredoxin -> dGDP + H2O + Oxidized thioredoxin  (cytosol)
   Genes: C514_RS0107875 or C514_RS0108515

47. Ribonucleoside-Diphosphate Reductase (UDP), EC 1.17.4.1
   Reduced thioredoxin + UDP -> dUDP + H2O + Oxidized thioredoxin  (cytosol)
   Genes: C514_RS0107875 or C514_RS0108515

48. ribonucleoside-triphosphate reductase (ATP), EC 1.17.4.2
   ATP + Reduced thioredoxin -> dATP + H2O + Oxidized thioredoxin  (cytosol)
   Genes: C514_RS0108510

49. ribonucleoside-triphosphate reductase (GTP), EC 1.17.4.2
   GTP + Reduced thioredoxin -> dGTP + H2O + Oxidized thioredoxin  (cytosol)
   Genes: C514_RS0108510

50. Sulfate Adenylyltransferase, EC 2.7.7.4
   ATP + H+ + sulfate -> 5-adenylyl sulfate(2-) + Diphosphate  (cytosol)
   Genes: 1121268.3.556_4.peg or 1121268.3.557_11.peg

51. UMP Kinase, EC 2.7.4.14, 2.7.4.22, 2.7.4.4
   ATP + UMP <-> ADP + UDP  (cytosol)
   Genes: (CCVT_RS03105 [WP_018136787.1] or C514_RS0105630) or (C514_RS0106890 or gmk [WP_018137007.1])

52. Guanosine Aminohydrolase, EC 3.5.4.15
   Guanosine + H2O + H+ <-> Ammonium + xanthosine  (cytosol)
   Genes: C514_RS0109490

Genes: 1121268.3.1144_17.peg, CCVT_RS03105, C514_RS0105630, coaE, C514_RS0108625, 1121268.3.221.peg, CCVT_RS09395, C514_RS0100645, C514_RS0107905, CCVT_RS05190, C514_RS0103120, C514_RS0100760, dcd, gmk, C514_RS0106890, C514_RS0102755, tmk, C514_RS0103555, CCVT_RS00255, 1121268.3.1286_17.peg, 1121268.3.1244_19.peg, C514_RS0101360, ndk, 1121268.3.277_16.peg, C514_RS0105755, C514_RS0107875, C514_RS0108515, C514_RS0108510, 1121268.3.556_4.peg, 1121268.3.557_11.peg, WP_035160974.1, C514_RS0109490

Subsystem: Nucleotide interconversion